Oxidative phosphorylation in Collichthys lucidus

Class: Energy metabolism. Proteins placed by automatic annotation (unreviewed entries).

Member: cytochrome-c oxidase (EC 7.1.1.9). Genes: COI (G8J7H5)
  4 Fe(II)-[cytochrome c] + O2 + 8 H(+)(in) = 4 Fe(III)-[cytochrome c] + 2 H2O + 4 H(+)(out) [RHEA:11436]
Other members. Genes: D9C73_027610 (A0A4U5TUS6), D9C73_004143 (A0A4U5U707), D9C73_008107 (A0A4U5UHC1), D9C73_007678 (A0A4U5UHD9), D9C73_011087 (A0A4U5UPN4), D9C73_011116 (A0A4U5UTQ0), D9C73_012330 (A0A4U5UUK4), D9C73_012032 (A0A4U5UVP9), D9C73_017387 (A0A4U5V5W2), D9C73_020360 (A0A4U5VDL6), D9C73_026403 (A0A4U5VRX4), D9C73_003116 (A0A4V6AMK8), D9C73_003819 (A0A4V6AMR9)
